Coenzyme metabolism > FMN/FAD biosynthesis > ribitol kinase
Cenchrus purpureus, MapMan bin assignment (PLAZA 5.0)

Identifier: 7.10.1
Parent bin: Coenzyme metabolism > FMN/FAD biosynthesis

Genes assigned to this bin (3):
- GWHGAORA058525
- GWHGAORA015555
- GWHGAORA015567
